Lysine biosynthesis - Providencia vermicola
KEGG pathway pvc00300
Organism: Providencia vermicola (Prokaryotes > Bacteria > Enterobacteria > Providencia)
Derived from the reference map by orthology, which does not show that the pathway is active here.
Class: Metabolism > Amino acid metabolism

[Lysine biosynthesis, succinyl-DAP pathway, aspartate => lysine (module M00016, complete in this genome)]
(1) L-Aspartate => 4-Phospho-L-aspartate. ATP + L-Aspartate <=> ADP + 4-Phospho-L-aspartate (R00480, EC 2.7.2.4). Catalysed by aspartate kinase: lysC (G3341_01930); bifunctional aspartokinase / homoserine dehydrogenase 1: thrA (G3341_03100); bifunctional aspartokinase / homoserine dehydrogenase 2: G3341_18865.
(2) 4-Phospho-L-aspartate => L-Aspartate 4-semialdehyde. L-Aspartate 4-semialdehyde + Orthophosphate + NADP+ <=> 4-Phospho-L-aspartate + NADPH + H+ (R02291, EC 1.2.1.11). Catalysed by aspartate-semialdehyde dehydrogenase: asd (G3341_00040).
(3) L-Aspartate 4-semialdehyde => (2S,4S)-4-Hydroxy-2,3,4,5-tetrahydrodipicolinate. L-Aspartate 4-semialdehyde + Pyruvate <=> (2S,4S)-4-Hydroxy-2,3,4,5-tetrahydrodipicolinate + H2O (R10147, EC 4.3.3.7). Catalysed by 4-hydroxy-tetrahydrodipicolinate synthase: dapA (G3341_09375), dapA (G3341_11180).
(4) (2S,4S)-4-Hydroxy-2,3,4,5-tetrahydrodipicolinate => 2,3,4,5-Tetrahydrodipicolinate. 2,3,4,5-Tetrahydrodipicolinate + NAD+ + H2O <=> (2S,4S)-4-Hydroxy-2,3,4,5-tetrahydrodipicolinate + NADH + H+ (R04198, EC 1.17.1.8). Catalysed by 4-hydroxy-tetrahydrodipicolinate reductase: dapB (G3341_03215). Alternatively: 2,3,4,5-Tetrahydrodipicolinate + NADP+ + H2O <=> (2S,4S)-4-Hydroxy-2,3,4,5-tetrahydrodipicolinate + NADPH + H+ (R04199, EC 1.17.1.8). Catalysed by 4-hydroxy-tetrahydrodipicolinate reductase: dapB.
(5) 2,3,4,5-Tetrahydrodipicolinate => N-Succinyl-2-L-amino-6-oxoheptanedioate. Succinyl-CoA + 2,3,4,5-Tetrahydrodipicolinate + H2O <=> CoA + N-Succinyl-2-L-amino-6-oxoheptanedioate (R04365, EC 2.3.1.117). Catalysed by 2,3,4,5-tetrahydropyridine-2,6-dicarboxylate N-succinyltransferase: dapD (G3341_15615).
(6) N-Succinyl-2-L-amino-6-oxoheptanedioate <=> N-Succinyl-LL-2,6-diaminoheptanedioate. N-Succinyl-LL-2,6-diaminoheptanedioate + 2-Oxoglutarate <=> N-Succinyl-2-L-amino-6-oxoheptanedioate + L-Glutamate (R04475, EC 2.6.1.17). Catalysed by acetylornithine/N-succinyldiaminopimelate aminotransferase: G3341_01545.
(7) N-Succinyl-LL-2,6-diaminoheptanedioate => LL-2,6-Diaminoheptanedioate. N-Succinyl-LL-2,6-diaminoheptanedioate + H2O <=> Succinate + LL-2,6-Diaminoheptanedioate (R02734, EC 3.5.1.18). Catalysed by succinyl-diaminopimelate desuccinylase: dapE (G3341_09460).
(8) LL-2,6-Diaminoheptanedioate <=> meso-2,6-Diaminoheptanedioate (R02735, EC 5.1.1.7). Catalysed by diaminopimelate epimerase: dapF (G3341_18240).
(9) meso-2,6-Diaminoheptanedioate => L-Lysine. meso-2,6-Diaminoheptanedioate <=> L-Lysine + CO2 (R00451, EC 4.1.1.20). Catalysed by diaminopimelate decarboxylase: lysA (G3341_04225).

[Further reactions]
L-2-Amino-6-oxoheptanedioate <=> meso-2,6-Diaminoheptanedioate. meso-2,6-Diaminoheptanedioate + NADP+ + H2O <=> L-2-Amino-6-oxoheptanedioate + Ammonia + NADPH + H+ (R02755, EC 1.4.1.16). Catalysed by diaminopimelate dehydrogenase: G3341_04960.
meso-2,6-Diaminoheptanedioate => UDP-N-acetylmuramoyl-L-alanyl-gamma-D-glutamyl-meso-2,6-diaminopimelate. ATP + UDP-N-acetylmuramoyl-L-alanyl-D-glutamate + meso-2,6-Diaminoheptanedioate <=> ADP + Orthophosphate + UDP-N-acetylmuramoyl-L-alanyl-gamma-D-glutamyl-meso-2,6-diaminopimelate (R02788, EC 6.3.2.13). Catalysed by UDP-N-acetylmuramoyl-L-alanyl-D-glutamate--2,6-diaminopimelate ligase: murE (G3341_05965).
UDP-N-acetylmuramoyl-L-alanyl-gamma-D-glutamyl-meso-2,6-diaminopimelate => UDP-N-acetylmuramoyl-L-alanyl-D-glutamyl-6-carboxy-L-lysyl-D-alanyl-D-alanine. ATP + UDP-N-acetylmuramoyl-L-alanyl-gamma-D-glutamyl-meso-2,6-diaminopimelate + D-Alanyl-D-alanine <=> ADP + Orthophosphate + UDP-N-acetylmuramoyl-L-alanyl-D-glutamyl-6-carboxy-L-lysyl-D-alanyl-D-alanine (R04617, EC 6.3.2.10). Catalysed by UDP-N-acetylmuramoyl-tripeptide--D-alanyl-D-alanine ligase: murF (G3341_05970).
L-Homoserine <=> L-Aspartate 4-semialdehyde. L-Homoserine + NAD+ <=> L-Aspartate 4-semialdehyde + NADH + H+ (R01773, EC 1.1.1.3). Catalysed by bifunctional aspartokinase / homoserine dehydrogenase 1: thrA; bifunctional aspartokinase / homoserine dehydrogenase 2: G3341_18865.
L-Homoserine <=> L-Aspartate 4-semialdehyde. L-Homoserine + NADP+ <=> L-Aspartate 4-semialdehyde + NADPH + H+ (R01775, EC 1.1.1.3). Catalysed by bifunctional aspartokinase / homoserine dehydrogenase 1: thrA; bifunctional aspartokinase / homoserine dehydrogenase 2: G3341_18865.

[Modules complete in this genome]
Lysine biosynthesis, DAP dehydrogenase pathway, aspartate => lysine (M00526)
Lysine biosynthesis, succinyl-DAP pathway, aspartate => lysine (M00016)
